Organism: Rattus norvegicus (translated from human by orthology)
Evidence: text mining, prediction, high-throughput screens or automatic expansion of pathway diagrams; not curated as such by hand

Text-mined or predicted regulation:
1. Transcription factors without a cited paper, each regulates transcription of [this gene product]: A0A8I5ZMQ8, Egr1 [PAZAR, DoRothEA confidence D]

Target: Fam107a
Identifier: M0R3K6
Protein name: Actin-associated protein FAM107A